A KEGG organism pathway
Organism: Paraburkholderia bonniea (Prokaryotes > Bacteria > Betaproteobacteria > Paraburkholderia)
Derived from the reference map by orthology, which does not show that the pathway is active here.

Reaction sequence 1
1) Pimeloyl-[acyl-carrier protein] => 8-Amino-7-oxononanoate. Pimeloyl-[acyl-carrier protein] + L-Alanine <=> 8-Amino-7-oxononanoate + Acyl-carrier protein + CO2 (R10124, EC 2.3.1.47). Catalysed by 8-amino-7-oxononanoate synthase: bioF (QS306_00935).
2) New starting compound: Pimeloyl-CoA => 8-Amino-7-oxononanoate. Pimeloyl-CoA + L-Alanine <=> 8-Amino-7-oxononanoate + CoA + CO2 (R03210, EC 2.3.1.47). Catalysed by 8-amino-7-oxononanoate synthase: bioF.
3) 8-Amino-7-oxononanoate => 7,8-Diaminononanoate. S-Adenosyl-L-methionine + 8-Amino-7-oxononanoate <=> S-Adenosyl-4-methylthio-2-oxobutanoate + 7,8-Diaminononanoate (R03231, EC 2.6.1.62). Catalysed by adenosylmethionine---8-amino-7-oxononanoate aminotransferase: bioA (QS306_00940).
4) 7,8-Diaminononanoate => Dethiobiotin. ATP + 7,8-Diaminononanoate + CO2 <=> ADP + Orthophosphate + Dethiobiotin (R03182, EC 6.3.3.3). Catalysed by dethiobiotin synthetase: bioD (QS306_00930).
5) Dethiobiotin => Biotin. Dethiobiotin + Sulfur donor + 2 S-Adenosyl-L-methionine + 2 e- + 2 H+ <=> Biotin + 2 L-Methionine + 2 5'-Deoxyadenosine (R01078, EC 2.8.1.6). Catalysed by biotin synthase: bioB (QS306_00925).

Reaction sequence 2 (genes listed for only part of it)
1) Malonyl-[acyl-carrier protein] => Malonyl-[acp] methyl ester. S-Adenosyl-L-methionine + Malonyl-[acyl-carrier protein] <=> S-Adenosyl-L-homocysteine + Malonyl-[acp] methyl ester (R09543, EC 2.1.1.197). Catalysed by malonyl-CoA O-methyltransferase: QS306_12930.
2) Malonyl-[acp] methyl ester => 3-Ketoglutaryl-[acp] methyl ester. Malonyl-[acp] methyl ester + Malonyl-[acyl-carrier protein] <=> 3-Ketoglutaryl-[acp] methyl ester + CO2 + Acyl-carrier protein (R10115, EC 2.3.1.179, 2.3.1.41). Catalysed by 3-oxoacyl-[acyl-carrier-protein] synthase I: QS306_06840, QS306_06860, QS306_15630; 3-oxoacyl-[acyl-carrier-protein] synthase II: QS306_06855, fabF (QS306_10230).
3) 3-Ketoglutaryl-[acp] methyl ester => 3-Hydroxyglutaryl-[acp] methyl ester. 3-Ketoglutaryl-[acp] methyl ester + NADPH + H+ <=> 3-Hydroxyglutaryl-[acp] methyl ester + NADP+ (R10116, EC 1.1.1.100). Catalysed by 3-oxoacyl-[acyl-carrier protein] reductase: QS306_06850, fabG (QS306_10240), QS306_15645.
4) 3-Hydroxyglutaryl-[acp] methyl ester => Enoylglutaryl-[acp] methyl ester. 3-Hydroxyglutaryl-[acp] methyl ester <=> Enoylglutaryl-[acp] methyl ester + H2O (R10117, EC 4.2.1.59). Catalysed by 3-hydroxyacyl-[acyl-carrier-protein] dehydratase: fabZ (QS306_08645), QS306_15650.
5) Enoylglutaryl-[acp] methyl ester => Glutaryl-[acp] methyl ester. Enoylglutaryl-[acp] methyl ester + NADPH + H+ <=> Glutaryl-[acp] methyl ester + NADP+ (R10118, EC 1.3.1.10). Catalysed by enoyl-[acyl-carrier protein] reductase I: fabI (QS306_08925).
6) Glutaryl-[acp] methyl ester => 3-Ketopimeloyl-[acp] methyl ester. Glutaryl-[acp] methyl ester + Malonyl-[acyl-carrier protein] <=> 3-Ketopimeloyl-[acp] methyl ester + CO2 + Acyl-carrier protein (R10119, EC 2.3.1.179, 2.3.1.41). Catalysed by 3-oxoacyl-[acyl-carrier-protein] synthase I: QS306_06840, QS306_06860, QS306_15630; 3-oxoacyl-[acyl-carrier-protein] synthase II: QS306_06855, fabF.
7) 3-Ketopimeloyl-[acp] methyl ester => 3-Hydroxypimeloyl-[acp] methyl ester. 3-Ketopimeloyl-[acp] methyl ester + NADPH + H+ <=> 3-Hydroxypimeloyl-[acp] methyl ester + NADP+ (R10120, EC 1.1.1.100). Catalysed by 3-oxoacyl-[acyl-carrier protein] reductase: QS306_06850, fabG, QS306_15645.
8) 3-Hydroxypimeloyl-[acp] methyl ester => Enoylpimeloyl-[acp] methyl ester. 3-Hydroxypimeloyl-[acp] methyl ester <=> Enoylpimeloyl-[acp] methyl ester + H2O (R10121, EC 4.2.1.59). Catalysed by 3-hydroxyacyl-[acyl-carrier-protein] dehydratase: fabZ, QS306_15650.
9) Enoylpimeloyl-[acp] methyl ester => Pimeloyl-[acyl-carrier protein] methyl ester. Enoylpimeloyl-[acp] methyl ester + NADPH + H+ <=> Pimeloyl-[acyl-carrier protein] methyl ester + NADP+ (R10122, EC 1.3.1.10). Catalysed by enoyl-[acyl-carrier protein] reductase I: fabI.
10) Pimeloyl-[acyl-carrier protein] methyl ester => Pimeloyl-[acyl-carrier protein]. Reaction R09725. No gene is listed for this step.

Further reactions
8-Amino-7-(carboxyamino)nonanoate => Dethiobiotin. 8-Amino-7-(carboxyamino)nonanoate + ATP <=> Dethiobiotin + ADP + Orthophosphate (R12934, EC 6.3.3.3). Catalysed by dethiobiotin synthetase: bioD.
Biotin => Biotinyl-5'-AMP. ATP + Biotin <=> Diphosphate + Biotinyl-5'-AMP (R01074, EC 6.3.4.15). Catalysed by BirA family transcriptional regulator, biotin operon repressor / biotin---[acetyl-CoA-carboxylase] ligase: QS306_13395.
Biotinyl-5'-AMP => Holo-[carboxylase]. Biotinyl-5'-AMP + Apo-[carboxylase] <=> AMP + Holo-[carboxylase] (R05145, EC 6.3.4.15). Catalysed by BirA family transcriptional regulator, biotin operon repressor / biotin---[acetyl-CoA-carboxylase] ligase: QS306_13395.

The pathway described above: Biotin metabolism - Paraburkholderia bonniea
KEGG pathway pbon00780
Class: Metabolism > Metabolism of cofactors and vitamins

Modules complete in this genome
Biotin biosynthesis, pimeloyl-ACP/CoA => biotin (M00123)
